Organism: Methyloligella halotolerans. Proteins placed by automatic annotation (unreviewed entries).

Sub-pathway: 5-aminolevulinate from glycine
Step 1 of 1: 5-aminolevulinate synthase (EC 2.3.1.37). Genes: A7A08_00409 (A0A1E2S2M0)
  succinyl-CoA + glycine + H(+) = 5-aminolevulinate + CO2 + CoA [RHEA:12921]

Sub-pathway: coproporphyrinogen-III from 5-aminolevulinate
Step 1 of 4: porphobilinogen synthase (EC 4.2.1.24). Genes: A7A08_00414 (A0A1E2S2C5)
  2 5-aminolevulinate = porphobilinogen + 2 H2O + H(+) [RHEA:24064]
Step 2 of 4: hydroxymethylbilane synthase (EC 2.5.1.61). Genes: hemC (A7A08_01104, A0A1E2S0T5)
  4 porphobilinogen + H2O = hydroxymethylbilane + 4 NH4(+) [RHEA:13185]
Step 4 of 4: uroporphyrinogen decarboxylase (EC 4.1.1.37). Genes: hemE (A7A08_01201, A0A1E2S0N9)
  uroporphyrinogen III + 4 H(+) = coproporphyrinogen III + 4 CO2 [RHEA:19865]

Sub-pathway: protoporphyrinogen-IX from coproporphyrinogen-III (O2 route)
Step 1 of 1: coproporphyrinogen oxidase (EC 1.3.3.3). Genes: hemF (A7A08_02265, A0A1E2RXZ3)
  coproporphyrinogen III + O2 + 2 H(+) = protoporphyrinogen IX + 2 CO2 + 2 H2O [RHEA:18257]

Sub-pathway: protoporphyrin-IX from protoporphyrinogen-IX
Step 1 of 1. Genes: A7A08_01200 (A0A1E2S0V5)
  protoporphyrinogen IX + 3 A = protoporphyrin IX + 3 AH2 [RHEA:62000]

Pathway: protoporphyrin-IX biosynthesis (porphyrin-containing compound metabolism) in Methyloligella halotolerans.
